A KEGG organism pathway
Organism: Paenibacillus lentus (Prokaryotes > Bacteria > Bacilli > Paenibacillus)
Projected from a reference pathway through KEGG orthologs, so not all of it need apply to this organism.

Reactions
D-Fructose 6-phosphate <=> D-Mannose 6-phosphate. D-Mannose 6-phosphate <=> D-Fructose 6-phosphate (R00772, EC 5.3.1.8). Catalysed by mannose-6-phosphate isomerase: manA (EIM92_12835).
D-Fructose => D-Fructose 6-phosphate. ATP + D-Fructose <=> ADP + D-Fructose 6-phosphate (R00760, EC 2.7.1.4). Catalysed by fructokinase: EIM92_02905, EIM92_16020, EIM92_03320.
D-Fructose 6-phosphate => D-Fructose 1,6-bisphosphate. ATP + D-Fructose 6-phosphate <=> ADP + D-Fructose 1,6-bisphosphate (R00756, EC 2.7.1.11). Catalysed by 6-phosphofructokinase 1: pfkA (EIM92_19110).
D-Fructose 1,6-bisphosphate => D-Fructose 6-phosphate. D-Fructose 1,6-bisphosphate + H2O <=> D-Fructose 6-phosphate + Orthophosphate (R00762, EC 3.1.3.11). Catalysed by fructose-1,6-bisphosphatase II: glpX (EIM92_10990).
D-Fructose 1,6-bisphosphate <=> D-Glyceraldehyde 3-phosphate. D-Fructose 1,6-bisphosphate <=> Glycerone phosphate + D-Glyceraldehyde 3-phosphate (R01068, EC 4.1.2.13). Catalysed by fructose-bisphosphate aldolase, class II: fba (EIM92_04055).
D-Glyceraldehyde 3-phosphate <=> Glycerone phosphate (R01015, EC 5.3.1.1). Catalysed by triosephosphate isomerase (TIM): EIM92_03690.
D-Fructose 1-phosphate <=> Glycerone phosphate + D-Glyceraldehyde (R02568, EC 4.1.2.13). Catalysed by fructose-bisphosphate aldolase, class II: fba.
D-Fructose 1-phosphate => D-Fructose 1,6-bisphosphate. ATP + D-Fructose 1-phosphate <=> ADP + D-Fructose 1,6-bisphosphate (R13203, EC 2.7.1.56). Catalysed by 1-phosphofructokinase: pfkB (EIM92_16875).
D-Fructose => D-Fructose 1-phosphate. Protein N(pi)-phospho-L-histidine + D-Fructose <=> Protein histidine + D-Fructose 1-phosphate (R03232, EC 2.7.1.202). Catalysed by fructose PTS system EIIBC or EIIC component: EIM92_16870.
D-Mannose => D-Mannose 6-phosphate. Protein N(pi)-phospho-L-histidine + D-Mannose <=> Protein histidine + D-Mannose 6-phosphate (R02630, EC 2.7.1.191). Catalysed by mannose PTS system EIIBCA component: EIM92_22715.
1,4-beta-D-Mannan => D-Mannose. 1,4-beta-D-Mannan + (n-1) H2O <=> n D-Mannose (R01332, EC 3.2.1.78). Catalysed by mannan endo-1,4-beta-mannosidase: EIM92_14910, EIM92_16110, EIM92_05385, EIM92_05410.
Fructan => D-Fructose. Fructan(n+1) + H2O <=> D-Fructose + Fructan(n) (R00879, EC 3.2.1.80). Catalysed by fructan beta-fructosidase: EIM92_05725, EIM92_03305.
L-Rhamnose <=> L-Rhamnulose (R02437, EC 5.3.1.14). Catalysed by L-rhamnose isomerase: rhaA (EIM92_17135); L-rhamnose isomerase / sugar isomerase: rhaI (EIM92_15935).
L-Rhamnulose => L-Rhamnulose 1-phosphate. ATP + L-Rhamnulose <=> ADP + L-Rhamnulose 1-phosphate (R03014, EC 2.7.1.5). Catalysed by rhamnulokinase: rhaB (EIM92_15925), rhaB (EIM92_17140).
L-Rhamnulose 1-phosphate => (S)-Lactaldehyde + Glycerone phosphate. L-Rhamnulose 1-phosphate <=> Glycerone phosphate + (S)-Lactaldehyde (R02263, EC 4.1.2.19). Catalysed by rhamnulose-1-phosphate aldolase: rhaD (EIM92_17130).
alpha-D-Glucose <=> D-Fructose (R00878, EC 5.3.1.5). Catalysed by xylose isomerase: xylA (EIM92_02610).
D-Mannitol 1-phosphate <=> D-Fructose 6-phosphate. D-Mannitol 1-phosphate + NAD+ <=> D-Fructose 6-phosphate + NADH + H+ (R00758, EC 1.1.1.17). Catalysed by mannitol-1-phosphate 5-dehydrogenase: EIM92_16855.
Mannitol => D-Mannitol 1-phosphate. Protein N(pi)-phospho-L-histidine + Mannitol <=> Protein histidine + D-Mannitol 1-phosphate (R02704, EC 2.7.1.197). Catalysed by mannitol PTS system EIIA component: EIM92_16850; mannitol PTS system EIICBA or EIICB component: EIM92_16840.

This pathway is Fructose and mannose metabolism - Paenibacillus lentus.
KEGG pathway plen00051
Class: Metabolism > Carbohydrate metabolism
